A KEGG organism pathway
Organism: Leisingera methylohalidivorans (Prokaryotes > Bacteria > Alphaproteobacteria > Leisingera)
The steps and any description are KEGG's general ones. This genome's genes are matched to them by orthology.
Only part of this genome's gene assignments is listed here.

Reactions:
  3-Hydroxy-3-(4-methylpent-3-en-1-yl)glutaryl-CoA => 7-Methyl-3-oxo-6-octenoyl-CoA. 3-Hydroxy-3-(4-methylpent-3-en-1-yl)glutaryl-CoA <=> 7-Methyl-3-oxo-6-octenoyl-CoA + Acetate (R08090, EC 4.1.3.4). Catalysed by hydroxymethylglutaryl-CoA lyase: METH_12185.
  (2E)-5-Methylhexa-2,4-dienoyl-CoA => 3-Hydroxy-5-methylhex-4-enoyl-CoA. (2E)-5-Methylhexa-2,4-dienoyl-CoA + H2O <=> 3-Hydroxy-5-methylhex-4-enoyl-CoA (R08093, EC 4.2.1.17). Catalysed by 3-hydroxyacyl-CoA dehydrogenase / enoyl-CoA hydratase / 3-hydroxybutyryl-CoA epimerase: METH_07170.
  3-Hydroxy-5-methylhex-4-enoyl-CoA => 5-Methyl-3-oxo-4-hexenoyl-CoA. 3-Hydroxy-5-methylhex-4-enoyl-CoA + NAD+ <=> 5-Methyl-3-oxo-4-hexenoyl-CoA + NADH + H+ (R08094, EC 1.1.1.35). Catalysed by 3-hydroxyacyl-CoA dehydrogenase / enoyl-CoA hydratase / 3-hydroxybutyryl-CoA epimerase: METH_07170.
  cis-2-Methyl-5-isopropylhexa-2,5-dienoyl-CoA => 3-Hydroxy-2,6-dimethyl-5-methylene-heptanoyl-CoA. cis-2-Methyl-5-isopropylhexa-2,5-dienoyl-CoA + H2O <=> 3-Hydroxy-2,6-dimethyl-5-methylene-heptanoyl-CoA (R06411, EC 4.2.1.17). Catalysed by 3-hydroxyacyl-CoA dehydrogenase / enoyl-CoA hydratase / 3-hydroxybutyryl-CoA epimerase: METH_07170.
  trans-2-Methyl-5-isopropylhexa-2,5-dienoyl-CoA => 3-Hydroxy-2,6-dimethyl-5-methylene-heptanoyl-CoA. trans-2-Methyl-5-isopropylhexa-2,5-dienoyl-CoA + H2O <=> 3-Hydroxy-2,6-dimethyl-5-methylene-heptanoyl-CoA (R06412, EC 4.2.1.17). Catalysed by 3-hydroxyacyl-CoA dehydrogenase / enoyl-CoA hydratase / 3-hydroxybutyryl-CoA epimerase: METH_07170.

Name of this pathway: Pinene, camphor and geraniol degradation - Leisingera methylohalidivorans
KEGG pathway lmd00907
Class: Metabolism > Metabolism of terpenoids and polyketides
